Organism: Homo sapiens
Evidence: text mining, prediction, high-throughput screens or automatic expansion of pathway diagrams; not curated as such by hand

Text-mined or predicted regulation:
- ELF5 (ETS-related transcription factor Elf-5) induces transcription of [this gene product] [ExTRI; PMID 20949099]
- GATA5 (Transcription factor GATA-5) induces transcription of [this gene product] [ExTRI, GEREDB; PMID 14986113]
- HNF4A (Hepatocyte nuclear factor 4-alpha) induces transcription of [this gene product] [ExTRI; PMID 23307400]
- SMAD2 (SMAD family member 2) induces transcription of [this gene product] [GEREDB; PMID 12668667]
- Transcription factors without a cited paper, each regulates transcription of [this gene product]: AR [RegNetwork, TRED, DoRothEA confidence D]; CTCF, EGR1, ESR1, FOS, FOXP1, MITF, TFAP2C, ZNF263 [PAZAR, DoRothEA confidence D]; PBX2, ZEB2 [ReMap, DoRothEA confidence D]; ZNF24 [JASPAR, ReMap, DoRothEA confidence C]

Target: MUC4
Identifier: Q99102
Protein name: Mucin-4